Path2Models BMID000000141467: Vitamin B6 metabolism
Organism: Takifugu rubripes
13 reactions and 6 genes.
The model assigns no subsystems; reactions are grouped by the KEGG pathway of their KEGG reaction, so a group may be only a fragment of its pathway. Arrows are two-way because the pipeline did not curate directions.

reaction | equation | compartment | EC | gene rule | PMID
Pyridoxamine-5'-phosphate:oxygen oxidoreductase (deaminating) | H2O + pyridoxamine 5'-phosphate(1-) + dioxygen ⇌ NH4(+) + pyridoxal 5'-phosphate + hydrogen peroxide | intracellular | 1.4.3.5 | pnpo | -
Pyridoxamine:oxygen oxidoreductase (deaminating) | H2O + dioxygen + pyridoxaminium(1+) ⇌ NH4(+) + hydrogen peroxide + pyridoxal | intracellular | 1.4.3.5 | pnpo | -
pyridoxal:oxygen 4-oxidoreductase | H2O + pyridoxal + dioxygen ⇌ H(+) + 4-pyridoxate + hydrogen peroxide | intracellular | 1.2.3.1, 1.2.3.8 | aox6 | -
pyridoxal-5'-phosphate phosphohydrolase | pyridoxal + phosphate ⇌ pyridoxal 5'-phosphate + H2O | intracellular | 3.1.3.74 | LOC101069249 or pdxp or LOC101069818 | -
ATP:pyridoxal 5'-phosphotransferase | H(+) + pyridoxal 5'-phosphate + ADP ⇌ ATP + pyridoxal | intracellular | 2.7.1.35 | LOC101069818 or LOC101069249 or pdxp | -
Pyridoxine:oxygen oxidoreductase (deaminating) | dioxygen + pyridoxine ⇌ hydrogen peroxide + pyridoxal | intracellular | 1.1.3.12, 1.4.3.5 | pnpo | -
Pyridoxine:NADP+ 4-oxidoreductase | H(+) + pyridoxal + NADPH ⇌ pyridoxine + NADP(+) | intracellular | 1.1.1.65 | pnpo | -
pyridoxine-5'-phosphate phosphohydrolase | H2O + pyridoxine 5'-phosphate(2-) ⇌ pyridoxine + phosphate | intracellular | 3.1.3.74 | LOC101069249 or pdxp or LOC101069818 | -
ATP:pyridoxine 5'-phosphotransferase | H(+) + pyridoxine 5'-phosphate(2-) + ADP ⇌ ATP + pyridoxine | intracellular | 2.7.1.-, 2.7.1.35 | LOC101069818 or LOC101069249 or pdxp | -
Pyridoxine 5-phosphate:oxygen oxidoreductase | dioxygen + pyridoxine 5'-phosphate(2-) ⇌ pyridoxal 5'-phosphate + hydrogen peroxide | intracellular | 1.4.3.5 | pnpo | -
pyridoxamine-5'-phosphate phosphohydrolase | H2O + pyridoxamine 5'-phosphate(1-) ⇌ pyridoxaminium(1+) + phosphate | intracellular | 3.1.3.74 | LOC101069249 or pdxp or LOC101069818 | -
ATP:pyridoxal 5'-phosphotransferase | H(+) + pyridoxamine 5'-phosphate(1-) + ADP ⇌ ATP + pyridoxaminium(1+) | intracellular | 2.7.1.35 | LOC101069818 or LOC101069249 or pdxp | -
O-Phospho-4-hydroxy-L-threonine:2-oxoglutarate aminotransferase | 2-oxoglutarate + 4-(phosphonooxy)-L-threonine ⇌ (R)-3-hydroxy-2-oxo-4-(phosphonatoooxy)butanoate + L-glutamate | intracellular | 2.6.1.52 | psat1 | -

Genes: aox6, pnpo, LOC101069249, pdxp, LOC101069818, psat1